DUMP biosynthesis in Neurospora tetrasperma FGSC 2508

Class: Pyrimidine metabolism. Proteins placed by automatic annotation (unreviewed entries).

Sub-pathway: dUMP from dCTP (dUTP route)
Step 2 of 2: dUTP diphosphatase (EC 3.6.1.23). Genes: NEUTE1DRAFT_53084 (F8N030)
  dUTP + H2O = dUMP + diphosphate + H(+) [RHEA:10248]
